# Glyoxylate and dicarboxylate metabolism - Hyphobacterium sp. CCMP332
KEGG pathway hyt00630
Organism: Hyphobacterium sp. CCMP332 (Prokaryotes > Bacteria > Alphaproteobacteria > Hyphobacterium)
Derived from the reference map by orthology, which does not show that the pathway is active here.
Class: Metabolism > Carbohydrate metabolism

[Glyoxylate cycle (module M00012, complete in this genome)]
1) Acetyl-CoA + Oxaloacetate <=> Citrate. Citrate + CoA <=> Acetyl-CoA + H2O + Oxaloacetate (R00351, EC 2.3.3.1). Catalysed by citrate synthase: gltA (HXX25_04530).
2) Citrate <=> cis-Aconitate. Citrate <=> cis-Aconitate + H2O (R01325, EC 4.2.1.3). Catalysed by aconitate hydratase: acnA (HXX25_10930).
3) cis-Aconitate <=> Isocitrate. Isocitrate <=> cis-Aconitate + H2O (R01900, EC 4.2.1.3). Catalysed by aconitate hydratase: acnA.
4) Isocitrate => Glyoxylate. Isocitrate <=> Succinate + Glyoxylate (R00479, EC 4.1.3.1). Catalysed by isocitrate/methylisocitrate lyase: aceA (HXX25_13165).
5) Acetyl-CoA + Glyoxylate => (S)-Malate. (S)-Malate + CoA <=> Acetyl-CoA + H2O + Glyoxylate (R00472, EC 2.3.3.9). Catalysed by malate synthase: aceB (HXX25_13170). Alternatively: L-Malyl-CoA <=> Acetyl-CoA + Glyoxylate (R00473). No gene is listed for this reaction. Then: L-Malyl-CoA + H2O <=> (S)-Malate + CoA (R10612, EC 3.1.2.30). Catalysed by (3S)-malyl-CoA thioesterase: HXX25_10655.
6) (S)-Malate <=> Oxaloacetate. (S)-Malate + NAD+ <=> Oxaloacetate + NADH + H+ (R00342, EC 1.1.1.37). Catalysed by malate dehydrogenase: mdh (HXX25_12710).

[Propanoyl-CoA metabolism, propanoyl-CoA => succinyl-CoA (module M00741, complete in this genome)]
1) Propanoyl-CoA => (S)-Methylmalonyl-CoA. ATP + Propanoyl-CoA + HCO3- <=> ADP + Orthophosphate + (S)-Methylmalonyl-CoA (R01859, EC 6.4.1.3). Catalysed by propionyl-CoA carboxylase alpha subunit: HXX25_06070; propionyl-CoA carboxylase beta subunit: HXX25_06100.
2) (S)-Methylmalonyl-CoA => (R)-Methylmalonyl-CoA. (R)-Methylmalonyl-CoA <=> (S)-Methylmalonyl-CoA (R02765, EC 5.1.99.1). Catalysed by methylmalonyl-CoA/ethylmalonyl-CoA epimerase: mce (HXX25_04420).
3) (R)-Methylmalonyl-CoA <=> Succinyl-CoA (R00833, EC 5.4.99.2). Catalysed by methylmalonyl-CoA mutase: scpA (HXX25_03430), HXX25_03435.

[Ethylmalonyl pathway (module M00373, partly present)]
1) Acetyl-CoA => Acetoacetyl-CoA. 2 Acetyl-CoA <=> CoA + Acetoacetyl-CoA (R00238, EC 2.3.1.9). Catalysed by acetyl-CoA C-acetyltransferase: HXX25_01435, HXX25_02065, HXX25_08525.
2) Acetoacetyl-CoA => (R)-3-Hydroxybutanoyl-CoA. (R)-3-Hydroxybutanoyl-CoA + NADP+ <=> Acetoacetyl-CoA + NADPH + H+ (R01977, EC 1.1.1.36). Catalysed by acetoacetyl-CoA reductase: phbB (HXX25_00735).
3) (R)-3-Hydroxybutanoyl-CoA => Crotonoyl-CoA. (R)-3-Hydroxybutanoyl-CoA <=> Crotonoyl-CoA + H2O (R03027, EC 4.2.1.55). Catalysed by 3-hydroxybutyryl-CoA dehydratase: HXX25_08395.
4) Crotonoyl-CoA => (2S)-Ethylmalonyl-CoA. Reaction R09291. No gene is listed for this step.
5) (2S)-Ethylmalonyl-CoA <=> (2R)-Ethylmalonyl-CoA (R09979, EC 5.1.99.1). Catalysed by methylmalonyl-CoA/ethylmalonyl-CoA epimerase: mce.
6) (2R)-Ethylmalonyl-CoA => (2S)-Methylsuccinyl-CoA. Reaction R09292. No gene is listed for this step.
7) (2S)-Methylsuccinyl-CoA => 2-Methylfumaryl-CoA. Reaction R09293. No gene is listed for this step.
8) 2-Methylfumaryl-CoA => L-erythro-3-Methylmalyl-CoA. Reaction R05076. No gene is listed for this step.
9) L-erythro-3-Methylmalyl-CoA => Propanoyl-CoA + Glyoxylate. Reaction R00934. No gene is listed for this step.
10) Glyoxylate <=> L-Malyl-CoA. Reaction R00473. No gene is listed for this step.
11) L-Malyl-CoA => (S)-Malate. Reaction R10612 (HXX25_10655), as in step 5 of module M00012.
12) From the product of step 9: Propanoyl-CoA => (S)-Methylmalonyl-CoA. Reaction R01859 (HXX25_06070, HXX25_06100), as in step 1 of module M00741.
13) (S)-Methylmalonyl-CoA => (R)-Methylmalonyl-CoA. Reaction R02765 (mce), as in step 2 of module M00741.
14) (R)-Methylmalonyl-CoA => Succinyl-CoA. Reaction R00833 (scpA, HXX25_03435), as in step 3 of module M00741.

[Further reactions]
* 2-Phosphoglycolate => Glycolate. 2-Phosphoglycolate + H2O <=> Glycolate + Orthophosphate (R01334, EC 3.1.3.18). Catalysed by phosphoglycolate phosphatase: HXX25_06110, HXX25_07180.
* Glycine => L-Serine. 5,10-Methylenetetrahydrofolate + Glycine + H2O <=> Tetrahydrofolate + L-Serine (R00945, EC 2.1.2.1). Catalysed by glycine hydroxymethyltransferase: HXX25_05170.
* Glycine => Ammonia. Glycine + Tetrahydrofolate + NAD+ <=> 5,10-Methylenetetrahydrofolate + Ammonia + CO2 + NADH + H+ (R01221, EC 1.4.1.27). Catalysed by glycine cleavage system P protein (glycine dehydrogenase) subunit 1: gcvPA (HXX25_07990); glycine cleavage system P protein (glycine dehydrogenase) subunit 2: gcvPB (HXX25_07985); dihydrolipoyl dehydrogenase: lpdA (HXX25_01480), lpdA (HXX25_04675), lpdA (HXX25_12830); glycine cleavage system T protein (aminomethyltransferase): gcvT (HXX25_08000); glycine cleavage system H protein: gcvH (HXX25_07995).
* L-Glutamate => L-Glutamine. ATP + L-Glutamate + Ammonia <=> ADP + Orthophosphate + L-Glutamine (R00253, EC 6.3.1.2). Catalysed by glutamine synthetase: glnA (HXX25_04185).
* D-Glycerate <=> 2-Hydroxy-3-oxopropanoate. D-Glycerate + NAD+ <=> 2-Hydroxy-3-oxopropanoate + NADH + H+ (R01745, EC 1.1.1.60). Catalysed by 2-hydroxy-3-oxopropionate reductase: HXX25_05230.
* D-Glycerate <=> 2-Hydroxy-3-oxopropanoate. D-Glycerate + NADP+ <=> 2-Hydroxy-3-oxopropanoate + NADPH + H+ (R01747, EC 1.1.1.60). Catalysed by 2-hydroxy-3-oxopropionate reductase: HXX25_05230.
* Acetate => Acetyl-CoA. ATP + Acetate + CoA <=> AMP + Diphosphate + Acetyl-CoA (R00235, EC 6.2.1.1). Catalysed by acetyl-CoA synthetase: acs (HXX25_11710).
* 4-Hydroxy-2-oxoglutarate <=> Pyruvate + Glyoxylate (R00470, EC 4.1.3.42). Catalysed by 2-dehydro-3-deoxyphosphogluconate aldolase / (4S)-4-hydroxy-2-oxoglutarate aldolase: eda (HXX25_10185).
* N-Formylderivatives => Formate. N-Formyl-L-glutamate + H2O <=> Formate + L-Glutamate (R00525, EC 3.5.1.68). Catalysed by N-formylglutamate deformylase: hutG (HXX25_05420).
* N-Formylderivatives => Formate. L-Formylkynurenine + H2O <=> Formate + L-Kynurenine (R01959, EC 3.5.1.9). Catalysed by arylformamidase: kynB (HXX25_04835).

[Compounds on the reference map, across all species]
Oxygen; CO2; Ammonia; Pyruvate; Acetyl-CoA; L-Glutamate; 2-Oxoglutarate; Hydrogen peroxide; Acetate; Oxaloacetate; Glycine; Succinate; Glyoxylate; Formate; L-Glutamine; L-Serine; Succinyl-CoA; Propanoyl-CoA; Glycerone phosphate; Butanoyl-CoA; (S)-Malate; Citrate; Glycolate; Hydroxypyruvate; 3-Phospho-D-glycerate; Oxalate; D-Glycerate; Glycolaldehyde; Isocitrate; Oxalyl-CoA; Acetoacetyl-CoA; cis-Aconitate; meso-Tartaric acid; 2-Phospho-D-glycerate; (S)-Methylmalonyl-CoA; Formyl-CoA; Crotonoyl-CoA; Pentanoyl-CoA; (R,R)-Tartaric acid; Dihydroxyfumarate; 2-Phosphoglycolate; 4-Hydroxy-2-oxoglutarate; 2-Hydroxy-3-oxopropanoate; D-Ribulose 1,5-bisphosphate; (R)-Methylmalonyl-CoA; Ethylene glycol; Mesaconate; 3-Ethylmalate; 3-Oxalomalate; 3-Propylmalate; Formyl phosphate; 2-Hydroxy-3-oxoadipate; 2-Hydroxy-3-oxosuccinate; trans-2,3-Epoxysuccinate; (R)-3-Hydroxybutanoyl-CoA; L-threo-3-Methylaspartate; L-Malyl-CoA; L-erythro-3-Methylmalyl-CoA; 2-Methylfumaryl-CoA; N-Formylderivatives; (2S)-Ethylmalonyl-CoA; (2S)-Methylsuccinyl-CoA; (2R)-Ethylmalonyl-CoA; D-Ribulose 1-phosphate

[Modules complete in this genome]
* Glyoxylate cycle (M00012)
* Propanoyl-CoA metabolism, propanoyl-CoA => succinyl-CoA (M00741)
* Glycine cleavage system (M00621)

[Related pathways]
* Glycolysis / Gluconeogenesis; Citrate cycle (TCA cycle); Pentose phosphate pathway; Ascorbate and aldarate metabolism; Fatty acid degradation; Purine metabolism; Alanine, aspartate and glutamate metabolism; Glycine, serine and threonine metabolism; Pyruvate metabolism; Carbon fixation by Calvin cycle; Vitamin B6 metabolism; Nitrogen metabolism
